A KEGG organism pathway
Organism: Paraconexibacter antarcticus (Prokaryotes > Bacteria > Actinomycetota > Paraconexibacter)
Genes are placed on KEGG's reference pathway by orthology. The organism may not use every step.

Reactions
Trinitrotoluene => 4-Hydroxylamino-2,6-dinitrotoluene. Trinitrotoluene + 2 NADPH + 2 H+ <=> 4-Hydroxylamino-2,6-dinitrotoluene + 2 NADP+ + H2O (R08014, EC 1.-.-.-). Catalysed by N-ethylmaleimide reductase: NBH00_17785.
2,4-Diamino-6-nitrotoluene <=> 2,4-Diamino-6-hydroxylaminotoluene (R08034, EC 1.12.99.6). Catalysed by hydrogenase large subunit: NBH00_22215; hydrogenase small subunit: NBH00_15340, NBH00_22220.
Trinitrotoluene => 4-Hydroxylamino-2,6-dinitrotoluene. Trinitrotoluene + 2 NADH + 2 H+ <=> 4-Hydroxylamino-2,6-dinitrotoluene + 2 NAD+ + H2O (R08017, EC 1.-.-.-). Catalysed by N-ethylmaleimide reductase: NBH00_17785.
Trinitrotoluene => 2-Hydroxylamino-4,6-dinitrotoluene. Trinitrotoluene + 2 NADH + 2 H+ <=> 2-Hydroxylamino-4,6-dinitrotoluene + 2 NAD+ + H2O (R08042, EC 1.-.-.-). Catalysed by N-ethylmaleimide reductase: NBH00_17785.

Name of this pathway: Nitrotoluene degradation - Paraconexibacter antarcticus
KEGG pathway parn00633
Class: Metabolism > Xenobiotics biodegradation and metabolism
